Organism: Acidomonas methanolica NBRC 104435. Proteins placed by automatic annotation (unreviewed entries).

Member: phosphatidylglycerol--prolipoprotein diacylglyceryl transferase (EC 2.5.1.145). Genes: lgt (Amme_006_049, A0A023D0Y8)
  L-cysteinyl-[prolipoprotein] + a 1,2-diacyl-sn-glycero-3-phospho-(1'-sn-glycerol) = an S-1,2-diacyl-sn-glyceryl-L-cysteinyl-[prolipoprotein] + sn-glycerol 1-phosphate + H(+) [RHEA:56712]

Pathway: lipoprotein biosynthesis (diacylglyceryl transfer) (protein modification) in Acidomonas methanolica NBRC 104435.
